Coenzyme metabolism > iron-sulfur cluster assembly machinery > mitochondrial ISC system > transfer phase > IscA1-IscA2 scaffold heterodimer
Beta vulgaris subsp. vulgaris, MapMan bin assignment (MapMan store resource 534)

Identifier: 7.11.2.2.1
Parent bin: Coenzyme metabolism > iron-sulfur cluster assembly machinery > mitochondrial ISC system > transfer phase
Child terms with annotated genes: Coenzyme metabolism > iron-sulfur cluster assembly machinery > mitochondrial ISC system > transfer phase > IscA1-IscA2 scaffold heterodimer > component IscA1 (2); Coenzyme metabolism > iron-sulfur cluster assembly machinery > mitochondrial ISC system > transfer phase > IscA1-IscA2 scaffold heterodimer > component IscA2 (1)

Coenzyme metabolism > iron-sulfur cluster assembly machinery > mitochondrial ISC system > transfer phase > IscA1-IscA2 scaffold heterodimer > component IscA1 (2):
bv1_017530_kpnc, bv3_055060_ujok

Coenzyme metabolism > iron-sulfur cluster assembly machinery > mitochondrial ISC system > transfer phase > IscA1-IscA2 scaffold heterodimer > component IscA2 (1):
- bv7_159490_tfxw
